RNA processing > mRNA silencing > miRNA pathway > miRNA uridylation and cytidylation > uridylyltransferase (HESO1)
Secale cereale, MapMan bin assignment (PLAZA 5.0)

Identifier: 16.9.2.9.1
Parent bin: RNA processing > mRNA silencing > miRNA pathway > miRNA uridylation and cytidylation

Genes assigned to this bin (2):
- GWHGASIY016633
- GWHGASIY016634
